Aromatic Acid Breakdown in Flavobacterium saccharophilum DSM 1811
Subsystem of EMBL GEMs Flavobacterium saccharophilum DSM 1811, a genome-scale metabolic model of Flavobacterium saccharophilum DSM 1811. It holds 3 reactions and 2 genes.
The model file names no subsystems; reactions are grouped by the subsystem or pathway that their identifiers have in BiGG, VMH, KEGG or MetaCyc, so a group may be only a fragment of its pathway.

reaction | equation | compartment | EC | gene rule | PMID
3HOXPACt2pp: HPA permease | H+ [periplasm] + 3 Hydroxyphenylacetic acid [periplasm] -> H+ [cytosol] + 3 Hydroxyphenylacetic acid [cytosol] | several | - | WP_072974122.1 | -
3HPAOX: HPA monooxygenase | H+ + Nicotinamide adenine dinucleotide - reduced + O2 + 3 Hydroxyphenylacetic acid -> H2O + Nicotinamide adenine dinucleotide + 3-4-Dihydroxyphenylacetate | cytosol | 1.14.14.9 | - | -
PACt1: Phenylacetic acid transport via outer membrane porin | Phenylacetic acid [extracellular space] <-> Phenylacetic acid [periplasm] | several | - | WP_072970152.1 | -